Quinolate metabolism in Pteruthius melanotis

Class: Secondary metabolite metabolism. Proteins placed by automatic annotation (unreviewed entries).

Member: aminocarboxymuconate-semialdehyde decarboxylase (EC 4.1.1.45). Genes: Acmsd (PTEMEL_R05586, A0A852MS36)
  (2Z,4Z)-2-amino-3-carboxymuconate 6-semialdehyde + H(+) = 2-aminomuconate 6-semialdehyde + CO2 [RHEA:16557]
